Organism: Geotalea uraniireducens Rf4, genome GCF_000016745.1 (Thermodesulfobacteriota); 6 of 8 orthologous groups of one pathway present.

- CysN, Sulfate adenylyltransferase large subunit (COG2895; EC 2.7.7.4): GURA_RS19490 (WP_011940624.1, 615 aa), GURA_RS20015 (WP_011940718.1, 559 aa)
  sulfate + ATP + H(+) = adenosine 5'-phosphosulfate + diphosphate
- CysC, Adenylylsulfate kinase (COG0529; EC 2.7.1.25): GURA_RS19490 (WP_011940624.1, 615 aa), GURA_RS19505 (WP_011940627.1, 208 aa)
  adenosine 5'-phosphosulfate + ATP = 3'-phosphoadenylyl sulfate + ADP + H(+)
- CysH, Phosphoadenylyl sulfate (PAPS) reductase (COG0175; EC 1.8.4.8): GURA_RS12585 (WP_011939340.1, 551 aa), GURA_RS19500 (WP_011940626.1, 265 aa), GURA_RS20020 (WP_041245579.1, 301 aa), GURA_RS20025 (WP_011940720.1, 231 aa)
  [thioredoxin]-disulfide + sulfite + adenosine 3',5'-bisphosphate + 2 H(+) = [thioredoxin]-dithiol + 3'-phosphoadenylyl sulfate
- CysI, Sulfite reductase beta subunit (hemoprotein) (COG0155; EC 1.8.1.2): GURA_RS20345 (WP_011940781.1, 435 aa)
  hydrogen sulfide + 3 NADP(+) + 3 H2O = sulfite + 3 NADPH + 4 H(+)
- CysE, Serine acetyltransferase (COG1045; EC 2.3.1.30): GURA_RS07610 (WP_011938408.1, 225 aa), GURA_RS08630 (WP_011938601.1, 211 aa)
  L-serine + acetyl-CoA = O-acetyl-L-serine + CoA
- CysK, Cysteine synthase (COG0031; EC 2.5.1.47): GURA_RS04180 (WP_011937754.1, 307 aa), GURA_RS19645 (WP_011940655.1, 309 aa), GURA_RS19880 (WP_011940699.1, 307 aa)
  O-acetyl-L-serine + hydrogen sulfide = L-cysteine + acetate
Not found in this genome: MET3 (COG2046), CysJ (COG0369)

Pathway or system: Cysteine biosynthesis.
